Organism: Paenibacillus kribbensis. Proteins placed by automatic annotation (unreviewed entries).

Member: glucuronate isomerase (EC 5.3.1.12). Genes: uxaC (B4V02_22300, A0A222WST9)
  D-glucuronate = D-fructuronate [RHEA:13049]
  aldehydo-D-galacturonate = keto-D-tagaturonate [RHEA:27702]
Member: mannonate dehydratase (EC 4.2.1.8). Genes: uxuA (B4V02_22255, A0A222WTC5)
  D-mannonate = 2-dehydro-3-deoxy-D-gluconate + H2O [RHEA:20097]
Member: glucuronate isomerase (EC 5.3.1.12). Genes: uxaC (B4V02_14585, A0A222WMX6)
  aldehydo-D-galacturonate = keto-D-tagaturonate [RHEA:27702]
  D-glucuronate = D-fructuronate [RHEA:13049]

Pathway: pentose and glucuronate interconversion (carbohydrate metabolism) in Paenibacillus kribbensis.
